One subsystem of AGORA2 Succiniclasticum ruminis DSM 11005, a genome-scale metabolic model of Succiniclasticum ruminis DSM 11005, version 2.01: 14 reactions and 10 genes.

1. Cytosine Deaminase, EC 3.5.4.1
   cytosine + Water + proton → Ammonium + uracil  (cytosol)
   Genes: BLQ46_RS03020
   Rhea 20608; KEGG R00974; MetaNetX MNXR96927

2. Dihydrouracil Dehydrogenase (NADP), EC 1.3.1.2
   5,6-dihydrouracil + Nicotinamide adenine dinucleotide phosphate ⇌ proton + Nicotinamide adenine dinucleotide phosphate - reduced + uracil  (cytosol)
   Genes: BLQ46_RS11245
   Rhea 18096; KEGG R00978; MetaNetX MNXR97814

3. Pyrimidine-Nucleoside Phosphorylase (Uracil), EC 2.4.2.2, 2.4.2.3
   hydrogenphosphate + Uridine ⇌ alpha-D-Ribose 1-phosphate + uracil  (cytosol)
   Genes: BLQ46_RS06465
   Rhea 24391; KEGG R01876; MetaNetX MNXR103377

4. DCMP Deaminase, EC 3.5.4.12
   dCMP + Water + proton ⇌ dUMP + Ammonium  (cytosol)
   Genes: BLQ46_RS01375
   Rhea 22927; KEGG R01663; MetaNetX MNXR97185

5. 5-Nucleotidase (dUMP), EC 3.1.3.5, 3.1.3.89
   dUMP + Water → Deoxyuridine + hydrogenphosphate  (cytosol)
   Genes: BLQ46_RS05240 or BLQ46_RS05235 or BLQ46_RS09315 or BLQ46_RS08665
   Rhea 29358; KEGG R02102; MetaNetX MNXR102028

6. Dihydrothymin Dehydrogenase (NADP), EC 1.3.1.2
   5,6-dihydrothymine + Nicotinamide adenine dinucleotide phosphate ⇌ proton + Nicotinamide adenine dinucleotide phosphate - reduced + Thymine  (cytosol)
   Genes: BLQ46_RS11245
   MetaNetX MNXR97815

7. DUTP Diphosphatase, EC 3.6.1.-, 3.6.1.23, 3.6.1.9
   dUTP + Water → dUMP + proton + Diphosphate  (cytosol)
   Genes: BLQ46_RS04250
   Rhea 10251; KEGG R02100; MetaNetX MNXR97822

8. 5-Methylcytosine aminohydrolase, EC 3.5.4.1
   5-Methylcytosine + Water + proton → Ammonium + Thymine  (cytosol)
   Genes: BLQ46_RS03020
   MetaNetX MNXR83288

9. 5-Nucleotidase (UMP), EC 3.1.3.5
   Water + UMP → hydrogenphosphate + Uridine  (cytosol)
   Genes: BLQ46_RS05240 or BLQ46_RS08665 or BLQ46_RS05235 or BLQ46_RS09315
   Rhea 29362; KEGG R00963; MetaNetX MNXR102032

10. 5-Nucleotidase (dCMP), EC 3.1.3.5, 3.1.3.89
   dCMP + Water → Deoxycytidine + hydrogenphosphate  (cytosol)
   Genes: BLQ46_RS05240 or BLQ46_RS08665 or BLQ46_RS09315 or BLQ46_RS05235
   Rhea 29366; KEGG R01664; MetaNetX MNXR102033

11. Deoxycytidine Deaminase, EC 3.5.4.5
   Deoxycytidine + Water + proton → Deoxyuridine + Ammonium  (cytosol)
   Genes: BLQ46_RS10410
   Rhea 13436; KEGG R02485; MetaNetX MNXR97207

12. 5-Nucleotidase (CMP), EC 3.1.3.5, 3.1.3.91
   CMP + Water → Cytidine + hydrogenphosphate  (cytosol)
   Genes: BLQ46_RS08665 or BLQ46_RS05235 or BLQ46_RS09315 or BLQ46_RS05240
   Rhea 29370; KEGG R00511; MetaNetX MNXR102034

13. Cytidine Deaminase, EC 3.5.4.5
   Cytidine + Water + proton → Ammonium + Uridine  (cytosol)
   Genes: BLQ46_RS10410
   Rhea 16072; KEGG R01878; MetaNetX MNXR97039

14. 5-Nucleotidase (dTMP), EC 3.1.3.35, 3.1.3.5, 3.1.3.89
   dTMP + Water → hydrogenphosphate + Thymidine  (cytosol)
   Genes: BLQ46_RS05240 or BLQ46_RS08665 or BLQ46_RS05235 or BLQ46_RS09315
   Rhea 11083; KEGG R01569; MetaNetX MNXR102035

Genes: BLQ46_RS03020, BLQ46_RS10410, BLQ46_RS01375, BLQ46_RS11245, BLQ46_RS04250, BLQ46_RS05240, BLQ46_RS05235, BLQ46_RS09315, BLQ46_RS08665, BLQ46_RS06465

Subsystem: Pyrimidine catabolism